A KEGG organism pathway
Organism: Pseudomonas glycinae (Prokaryotes > Bacteria > other Gammaproteobacteria > Pseudomonas)
The steps and any description are KEGG's general ones. This genome's genes are matched to them by orthology.

Reaction sequence 1:
1) beta-D-Glucose 6-phosphate => D-Glucono-1,5-lactone 6-phosphate. beta-D-Glucose 6-phosphate + NADP+ <=> D-Glucono-1,5-lactone 6-phosphate + NADPH + H+ (R02736, EC 1.1.1.363, 1.1.1.49). Catalysed by glucose-6-phosphate 1-dehydrogenase: AWU82_14255, zwf (AWU82_25810). Alternatively: beta-D-Glucose 6-phosphate + NAD+ <=> D-Glucono-1,5-lactone 6-phosphate + NADH + H+ (R10907, EC 1.1.1.363). Catalysed by glucose-6-phosphate 1-dehydrogenase: AWU82_14255, zwf.
2) D-Glucono-1,5-lactone 6-phosphate => 6-Phospho-D-gluconate. D-Glucono-1,5-lactone 6-phosphate + H2O <=> 6-Phospho-D-gluconate (R02035, EC 3.1.1.31). Catalysed by 6-phosphogluconolactonase: pgl (AWU82_25805); 6-phosphogluconolactonase: AWU82_09440.
3) 6-Phospho-D-gluconate => D-Ribulose 5-phosphate. 6-Phospho-D-gluconate + NADP+ <=> D-Ribulose 5-phosphate + CO2 + NADPH + H+ (R01528, EC 1.1.1.44). Catalysed by 6-phosphogluconate dehydrogenase: gnd (AWU82_14260). Alternatively: 6-Phospho-D-gluconate + NAD+ <=> D-Ribulose 5-phosphate + CO2 + NADH + H+ (R10221, EC 1.1.1.343). Catalysed by 6-phosphogluconate dehydrogenase: gnd.
4) D-Ribulose 5-phosphate <=> D-Xylulose 5-phosphate (R01529, EC 5.1.3.1). Catalysed by ribulose-phosphate 3-epimerase: AWU82_09280.
5) From the product of step 3: D-Ribulose 5-phosphate <=> D-Ribose 5-phosphate. D-Ribose 5-phosphate <=> D-Ribulose 5-phosphate (R01056, EC 5.3.1.6). Catalysed by ribose 5-phosphate isomerase A: AWU82_07940.
6) D-Ribose 5-phosphate + D-Xylulose 5-phosphate <=> Sedoheptulose 7-phosphate + D-Glyceraldehyde 3-phosphate. Sedoheptulose 7-phosphate + D-Glyceraldehyde 3-phosphate <=> D-Ribose 5-phosphate + D-Xylulose 5-phosphate (R01641, EC 2.2.1.1). Catalysed by transketolase: tkt (AWU82_08525), AWU82_13615, AWU82_13620.
7) Sedoheptulose 7-phosphate + D-Glyceraldehyde 3-phosphate <=> D-Erythrose 4-phosphate + D-Fructose 6-phosphate (R08575, EC 2.2.1.2). Catalysed by transaldolase: tal (AWU82_11860).
8) D-Erythrose 4-phosphate + D-Xylulose 5-phosphate <=> D-Fructose 6-phosphate + D-Glyceraldehyde 3-phosphate. D-Fructose 6-phosphate + D-Glyceraldehyde 3-phosphate <=> D-Erythrose 4-phosphate + D-Xylulose 5-phosphate (R01067, EC 2.2.1.1). Catalysed by transketolase: tkt, AWU82_13615, AWU82_13620.
9) D-Fructose 6-phosphate <=> alpha-D-Glucose 6-phosphate. alpha-D-Glucose 6-phosphate <=> D-Fructose 6-phosphate (R13199, EC 5.3.1.9). Catalysed by glucose-6-phosphate isomerase: AWU82_16170.
10) alpha-D-Glucose 6-phosphate <=> beta-D-Glucose 6-phosphate (R02739, EC 5.3.1.9). Catalysed by glucose-6-phosphate isomerase: AWU82_16170.

Reaction sequence 2:
1) beta-D-Glucose 6-phosphate => D-Glucono-1,5-lactone 6-phosphate. Reaction R02736 (AWU82_14255, zwf), as in step 1 of reaction sequence 1.
2) D-Glucono-1,5-lactone 6-phosphate => 6-Phospho-D-gluconate. Reaction R02035 (pgl, AWU82_09440), as in step 2 of reaction sequence 1.
3) 6-Phospho-D-gluconate => 2-Dehydro-3-deoxy-6-phospho-D-gluconate. 6-Phospho-D-gluconate <=> 2-Dehydro-3-deoxy-6-phospho-D-gluconate + H2O (R02036, EC 4.2.1.12). Catalysed by phosphogluconate dehydratase: AWU82_25870.
4) 2-Dehydro-3-deoxy-6-phospho-D-gluconate <=> D-Glyceraldehyde 3-phosphate + Pyruvate (R05605, EC 4.1.2.14). Catalysed by 2-dehydro-3-deoxyphosphogluconate aldolase / (4S)-4-hydroxy-2-oxoglutarate aldolase: AWU82_25800.

Further reactions:
D-Fructose 1,6-bisphosphate <=> D-Glyceraldehyde 3-phosphate. D-Fructose 1,6-bisphosphate <=> Glycerone phosphate + D-Glyceraldehyde 3-phosphate (R01068, EC 4.1.2.13). Catalysed by fructose-bisphosphate aldolase, class II: fba (AWU82_08550).
D-Ribose 5-phosphate <=> 5-Phospho-alpha-D-ribose 1-diphosphate. ATP + D-Ribose 5-phosphate <=> AMP + 5-Phospho-alpha-D-ribose 1-diphosphate (R01049, EC 2.7.6.1). Catalysed by ribose-phosphate pyrophosphokinase: AWU82_27895.
2-Dehydro-3-deoxy-D-gluconate => 2-Dehydro-3-deoxy-6-phospho-D-gluconate. ATP + 2-Dehydro-3-deoxy-D-gluconate <=> ADP + 2-Dehydro-3-deoxy-6-phospho-D-gluconate (R01541, EC 2.7.1.45). Catalysed by 2-dehydro-3-deoxygluconokinase: AWU82_12780.
6-Phospho-D-gluconate => 6-Phospho-2-dehydro-D-gluconate. 6-Phospho-D-gluconate + NAD+ <=> 6-Phospho-2-dehydro-D-gluconate + NADH + H+ (R02032, EC 1.1.1.43). Catalysed by phosphogluconate 2-dehydrogenase: AWU82_13105.
6-Phospho-D-gluconate => 6-Phospho-2-dehydro-D-gluconate. 6-Phospho-D-gluconate + NADP+ <=> 6-Phospho-2-dehydro-D-gluconate + NADPH + H+ (R02034, EC 1.1.1.43). Catalysed by phosphogluconate 2-dehydrogenase: AWU82_13105.
D-Glyceraldehyde 3-phosphate => 3-Phospho-D-glycerate. D-Glyceraldehyde 3-phosphate + NADP+ + H2O <=> 3-Phospho-D-glycerate + NADPH + H+ (R01058, EC 1.2.1.9). Catalysed by glyceraldehyde-3-phosphate dehydrogenase (NADP+): AWU82_14695.
D-Fructose 1,6-bisphosphate => D-Fructose 6-phosphate. D-Fructose 1,6-bisphosphate + H2O <=> D-Fructose 6-phosphate + Orthophosphate (R00762, EC 3.1.3.11). Catalysed by fructose-1,6-bisphosphatase I: AWU82_21580.
alpha-D-Glucose 6-phosphate <=> beta-D-Fructose 6-phosphate (R02740, EC 5.3.1.9). Catalysed by glucose-6-phosphate isomerase: AWU82_16170.
D-Gluconic acid => 6-Phospho-D-gluconate. ATP + D-Gluconic acid <=> ADP + 6-Phospho-D-gluconate (R01737, EC 2.7.1.12). Catalysed by gluconokinase: AWU82_25675.
D-Gluconic acid <=> 2-Keto-D-gluconic acid. D-Gluconic acid + NADP+ <=> 2-Keto-D-gluconic acid + NADPH + H+ (R01739, EC 1.1.1.215). Catalysed by glyoxylate/hydroxypyruvate/2-ketogluconate reductase: AWU82_19190.
2-Keto-D-gluconic acid => 6-Phospho-2-dehydro-D-gluconate. ATP + 2-Keto-D-gluconic acid <=> ADP + 6-Phospho-2-dehydro-D-gluconate (R02658, EC 2.7.1.13). Catalysed by dehydrogluconokinase: AWU82_13115.
D-Gluconic acid => 2-Keto-D-gluconic acid. D-Gluconic acid + FAD <=> 2-Keto-D-gluconic acid + FADH2 (R01741, EC 1.1.99.3). Catalysed by gluconate 2-dehydrogenase alpha chain: AWU82_05990; gluconate 2-dehydrogenase gamma chain: AWU82_05985.
D-Glycerate => 2-Phospho-D-glycerate. D-Glycerate + ATP <=> 2-Phospho-D-glycerate + ADP (R08572, EC 2.7.1.165). Catalysed by glycerate 2-kinase: AWU82_00925.
D-Glucose => D-Glucono-1,5-lactone. D-Glucose + Quinone <=> D-Glucono-1,5-lactone + Hydroquinone (R00305, EC 1.1.5.9). Catalysed by glucose dehydrogenase: AWU82_25295.
D-Glucono-1,5-lactone => D-Gluconic acid. D-Glucono-1,5-lactone + H2O <=> D-Gluconic acid (R01519, EC 3.1.1.17). Catalysed by gluconolactonase: AWU82_13485.
D-Ribose <=> D-Ribose 5-phosphate. ATP + D-Ribose <=> ADP + D-Ribose 5-phosphate (R01051, EC 2.7.1.15). Catalysed by ribokinase: rbsK (AWU82_02655).
alpha-D-Ribose 1-phosphate <=> D-Ribose 5-phosphate (R01057, EC 5.4.2.2). Catalysed by phosphoglucomutase: AWU82_13845; phosphomannomutase / phosphoglucomutase: AWU82_07255.
beta-D-Glucose <=> D-Glucono-1,5-lactone. beta-D-Glucose + NAD+ <=> D-Glucono-1,5-lactone + NADH + H+ (R01520, EC 1.1.1.47). Catalysed by glucose 1-dehydrogenase: AWU82_02170.
beta-D-Glucose <=> D-Glucono-1,5-lactone. beta-D-Glucose + NADP+ <=> D-Glucono-1,5-lactone + NADPH + H+ (R01521, EC 1.1.1.47). Catalysed by glucose 1-dehydrogenase: AWU82_02170.
2-Amino-2-deoxy-D-gluconate => 2-Dehydro-3-deoxy-D-gluconate. 2-Amino-2-deoxy-D-gluconate <=> 2-Dehydro-3-deoxy-D-gluconate + Ammonia (R01544, EC 4.3.1.9). Catalysed by glucosaminate ammonia-lyase: trxB (AWU82_19430).
Deoxyribose <=> 2-Deoxy-D-ribose 5-phosphate. 2-Deoxy-D-ribose 5-phosphate + ADP <=> Deoxyribose + ATP (R02750, EC 2.7.1.15). Catalysed by ribokinase: rbsK.
D-Glucose => D-Glucono-1,5-lactone. D-Glucose + Ubiquinone <=> D-Glucono-1,5-lactone + Ubiquinol (R06620, EC 1.1.5.2). Catalysed by quinoprotein glucose dehydrogenase: AWU82_26960.
D-Ribose 1,5-bisphosphate => 5-Phospho-alpha-D-ribose 1-diphosphate. D-Ribose 1,5-bisphosphate + ATP <=> 5-Phospho-alpha-D-ribose 1-diphosphate + ADP (R06836, EC 2.7.4.23). Catalysed by ribose 1,5-bisphosphokinase: AWU82_25330.

Compounds on the reference map, across all species:
Pyruvate; D-Glucose; D-Fructose 6-phosphate; D-Ribose 5-phosphate; D-Glyceraldehyde 3-phosphate; 5-Phospho-alpha-D-ribose 1-diphosphate; D-Ribose; 3-Phospho-D-glycerate; D-Glucono-1,5-lactone; D-Ribulose 5-phosphate; 2-Dehydro-3-deoxy-D-gluconate; beta-D-Glucose; D-Xylulose 5-phosphate; D-Gluconic acid; D-Glycerate; D-Erythrose 4-phosphate; 6-Phospho-D-gluconate; D-Fructose 1,6-bisphosphate; D-Glyceraldehyde; alpha-D-Ribose 1-phosphate; 2-Phospho-D-glycerate; alpha-D-Glucose 6-phosphate; 2-Deoxy-D-ribose 1-phosphate; 2-Deoxy-D-ribose 5-phosphate; D-Ribose 1,5-bisphosphate; beta-D-Glucose 6-phosphate; D-Ribulose 1,5-bisphosphate; 6-Phospho-2-dehydro-D-gluconate; D-Glucono-1,5-lactone 6-phosphate; Deoxyribose; Sedoheptulose; 2-Amino-2-deoxy-D-gluconate; 2-Dehydro-3-deoxy-6-phospho-D-gluconate; Sedoheptulose 7-phosphate; D-arabino-Hex-3-ulose 6-phosphate; 2-Keto-D-gluconic acid; D-Glucosaminate-6-phosphate

Name of this pathway: Pentose phosphate pathway - Pseudomonas glycinae
KEGG pathway pgy00030
Class: Metabolism > Carbohydrate metabolism

The pentose phosphate pathway is a process of glucose turnover that produces NADPH as reducing equivalents and pentoses as essential parts of nucleotides. There are two different phases in the pathway. One is irreversible oxidative phase in which glucose-6P is converted to ribulose-5P by oxidative decarboxylation, and NADPH is generated. The other is reversible non-oxidative phase in which phosphorylated sugars are interconverted to generate xylulose-5P, ribulose-5P, and ribose-5P. Phosphoribosyl pyrophosphate (PRPP) formed from ribose-5P is an activated compound used in the biosynthesis of histidine and purine/pyrimidine nucleotides. This pathway map also shows the Entner-Doudoroff pathway where 6-P-gluconate is dehydrated and then cleaved into pyruvate and glyceraldehyde-3P.

Modules complete in this genome:
Pentose phosphate pathway (Pentose phosphate cycle) (M00004)
PRPP biosynthesis, ribose-5P => PRPP (M00005)
Pentose phosphate pathway, oxidative phase, glucose-6P => ribulose-5P (M00006)
Pentose phosphate pathway, non-oxidative phase, fructose-6P => ribose-5P (M00007)
Entner-Doudoroff pathway, glucose-6P => glyceraldehyde-3P + pyruvate (M00008)

Related pathways:
Glycolysis / Gluconeogenesis; Pentose and glucuronate interconversions; Galactose metabolism; Purine metabolism; Pyrimidine metabolism; Histidine metabolism; Glyoxylate and dicarboxylate metabolism; Vitamin B6 metabolism
